Organism: Aspergillus flavus NRRL3357. Proteins placed by automatic annotation (unreviewed entries).

Sub-pathway: D-glyceraldehyde 3-phosphate and glycerone phosphate from D-glucose
Step 1 of 4: hexokinase (EC 2.7.1.1). Genes: F9C07_2277218 (B8NPD5), F9C07_2218358 (A0A7U2QW15)
  a D-hexose + ATP = a D-hexose 6-phosphate + ADP + H(+) [RHEA:22740]
  D-fructose + ATP = D-fructose 6-phosphate + ADP + H(+) [RHEA:16125]
Step 2 of 4: glucose-6-phosphate isomerase (EC 5.3.1.9). Genes: pgi (F9C07_5809, B8NBA7)
  alpha-D-glucose 6-phosphate = beta-D-fructose 6-phosphate [RHEA:11816]
Step 3 of 4: 6-phosphofructokinase (EC 2.7.1.11). Genes: F9C07_2173698 (A0A7U2MZ29), F9C07_2226744 (A0A7U2QSF6)
  beta-D-fructose 6-phosphate + ATP = beta-D-fructose 1,6-bisphosphate + ADP + H(+) [RHEA:16109]
Step 4 of 4: fructose-bisphosphate aldolase (EC 4.1.2.13). Genes: F9C07_2468 (B8N1M8), F9C07_2280155 (B8NSV1), F9C07_12567 (B8NWF8), F9C07_2280364 (A0A7U2MT03), F9C07_2285732 (A0A7U2N0U0), F9C07_2284599 (A0A7U2QV12)
  beta-D-fructose 1,6-bisphosphate = D-glyceraldehyde 3-phosphate + dihydroxyacetone phosphate [RHEA:14729]

Sub-pathway: D-glyceraldehyde 3-phosphate from glycerone phosphate
Step 1 of 1: triose-phosphate isomerase (EC 5.3.1.1). Genes: F9C07_7274 (B8NFW6), F9C07_2285446 (B8NM07)
  D-glyceraldehyde 3-phosphate = dihydroxyacetone phosphate [RHEA:18585]

Sub-pathway: pyruvate from D-glyceraldehyde 3-phosphate
Step 1 of 5: glyceraldehyde-3-phosphate dehydrogenase (NAD(P)(+)) (phosphorylating) (EC 1.2.1.59). Genes: F9C07_2286506 (A0A7G5KDJ3)
  D-glyceraldehyde 3-phosphate + phosphate + NADP(+) = (2R)-3-phospho-glyceroyl phosphate + NADPH + H(+) [RHEA:10296]
Step 1 of 5: glyceraldehyde-3-phosphate dehydrogenase (phosphorylating) (EC 1.2.1.12); glyceraldehyde-3-phosphate dehydrogenase (NAD(P)(+)) (phosphorylating) (EC 1.2.1.59). Genes: F9C07_2278321 (A0A7U2MGE6), F9C07_2280758 (A0A7U2MX69)
  D-glyceraldehyde 3-phosphate + phosphate + NAD(+) = (2R)-3-phospho-glyceroyl phosphate + NADH + H(+) [RHEA:10300]
Step 3 of 5: phosphoglycerate mutase (2,3-diphosphoglycerate-dependent) (EC 5.4.2.11); phosphoglycerate mutase (2,3-diphosphoglycerate-independent) (EC 5.4.2.12). Genes: F9C07_1319 (B8MZQ0)
  (2R)-2-phosphoglycerate = (2R)-3-phosphoglycerate [RHEA:15901]
Step 4 of 5: phosphopyruvate hydratase (EC 4.2.1.11). Genes: F9C07_2277293 (B8N2H3)
  (2R)-2-phosphoglycerate = phosphoenolpyruvate + H2O [RHEA:10164]
Step 5 of 5: pyruvate kinase (EC 2.7.1.40). Genes: F9C07_1568 (B8MWA0)
  pyruvate + ATP = phosphoenolpyruvate + ADP + H(+) [RHEA:18157]

Not placed at a step:
Other members. Genes: F9C07_1714 (B8N2Q4), F9C07_3416 (B8N6L8), F9C07_2164670 (A0A7U2QTM7), F9C07_2227002 (A0A7U2QW49)

Pathway: glycolysis (carbohydrate degradation) in Aspergillus flavus NRRL3357.
